Organism: Mycolicibacterium helvum. Proteins placed by automatic annotation (unreviewed entries).

Other members. Genes: acpM_1 (MHEL_16850, A0A7I7T2E2), pks10 (MHEL_32950, A0A7I7T710), acpM_2 (MHEL_60240, A0A7I7TGQ6)

Pathway: fatty acid biosynthesis (lipid metabolism) in Mycolicibacterium helvum.
